MapMan bin: RNA processing > organelle machinery > RNA modification > C-to-U RNA editing
Species: Quercus lobata
Database: MapMan bin assignment (PLAZA 5.0)
Identifier: 16.11.3.3
Parent bin: RNA processing > organelle machinery > RNA modification
Child terms with annotated genes: RNA processing > organelle machinery > RNA modification > C-to-U RNA editing > RNA editing factor (MORF) (6); RNA processing > organelle machinery > RNA modification > C-to-U RNA editing > RNA editing factor (ORRM) (8); RNA processing > organelle machinery > RNA modification > C-to-U RNA editing > RNA editing factor (OZ) (6); RNA processing > organelle machinery > RNA modification > C-to-U RNA editing > PPR-type RNA editing factor activities (87); RNA processing > organelle machinery > RNA modification > C-to-U RNA editing > RNA editing co-factor (WTG1) (3)

RNA processing > organelle machinery > RNA modification > C-to-U RNA editing > RNA editing factor (MORF) (6):
- RIP1 (cobalt ion binding protein)
- MORF3 (plastid developmental protein DAG)
- QL05p077846
- QL06p020036
- LOC115979034 (multiple organellar RNA editing factor 9, chloroplastic-like)
- MORF1 (multiple organellar RNA editing factor)

RNA processing > organelle machinery > RNA modification > C-to-U RNA editing > RNA editing factor (ORRM) (8):
LOC115950521, LOC115953452, LOC115953912, LOC115954423, LOC115958371, QL04p044720, QL04p077986, QL10p019544

RNA processing > organelle machinery > RNA modification > C-to-U RNA editing > RNA editing factor (OZ) (6):
- LOC115979006 (uncharacterized LOC115979006)
- VAR3 (zinc finger (Ran-binding) family protein)
- QL03p007735
- QL03p007369
- QL03p035510
- LOC115965575 (zinc finger (Ran-binding) family protein)

RNA processing > organelle machinery > RNA modification > C-to-U RNA editing > PPR-type RNA editing factor activities (87):
AHG11, CRR2, CRR22, CRR4, ECB2, EMB2261, LOC115949600, LOC115950619, LOC115952228, LOC115953555, LOC115953631, LOC115954489, LOC115955537, LOC115963688, LOC115965702, LOC115967392, LOC115967459, LOC115968557, LOC115968563, LOC115970712, LOC115970806, LOC115972604, LOC115973155, LOC115974490, LOC115974991,
LOC115976004, LOC115976139, LOC115976368, LOC115980043, LOC115980067, LOC115980083, LOC115981765, LOC115982910, LOC115983491, LOC115986633, LOC115987214, LOC115988367, LOC115993002, LOC115994464, LOC115994669, LOC115995313, LOI1, MEF1, MEF18, MEF22, MEF29, OTP82, OTP84, OTP85, OTP86,
OTP87, PDE247, QL01p005134, QL02p010234, QL02p053805, QL02p086560, QL02p088201, QL03p016523, QL03p016636, QL03p046072, QL03p066360, QL04p021469, QL05p016496, QL05p030235, QL05p040361, QL05p048356, QL05p064661, QL05p064694, QL06p046590, QL07p008722, QL07p011040, QL07p038624, QL07p046901, QL08p027974, QL08p034017,
QL09p044438, QL09p051916, QL09p052079, QL09p052952, QL10p008020, QL10p025368, QL11p045917, QL11p045923, QL11p052526, RARE1, REME1, SLG1

RNA processing > organelle machinery > RNA modification > C-to-U RNA editing > RNA editing co-factor (WTG1) (3):
LOC115960872, QL09p008055, QL09p008133
